# D-Amino acid metabolism - Faecalibacterium prausnitzii SL3/3
KEGG pathway fpa00470
Organism: Faecalibacterium prausnitzii SL3/3 (Prokaryotes > Bacteria > Clostridia > Faecalibacterium)
Genes are placed on KEGG's reference pathway by orthology. The organism may not use every step.
Class: Metabolism > Metabolism of other amino acids

Reactions
- L-Alanine <=> D-Alanine (R00401, EC 5.1.1.1). Catalysed by alanine racemase: FPR_13840.
- D-Alanine => D-Alanyl-D-alanine. ATP + 2 D-Alanine <=> ADP + Orthophosphate + D-Alanyl-D-alanine (R01150, EC 6.3.2.4). Catalysed by D-alanine-D-alanine ligase: FPR_16580.
- D-Glutamate => UDP-N-acetylmuramoyl-L-alanyl-D-glutamate. ATP + UDP-N-acetylmuramoyl-L-alanine + D-Glutamate <=> ADP + Orthophosphate + UDP-N-acetylmuramoyl-L-alanyl-D-glutamate (R02783, EC 6.3.2.9). Catalysed by UDP-N-acetylmuramoylalanine--D-glutamate ligase: FPR_29440.
- L-Glutamate <=> D-Glutamate (R00260, EC 5.1.1.3). Catalysed by glutamate racemase: FPR_16570.
- D-Serine <=> Pyruvate. D-Serine <=> Pyruvate + Ammonia (R00221, EC 4.3.1.18). Catalysed by D-serine dehydratase: FPR_21220.
- LL-2,6-Diaminoheptanedioate <=> meso-2,6-Diaminoheptanedioate (R02735, EC 5.1.1.7). Catalysed by diaminopimelate epimerase: FPR_20320.
- meso-2,6-Diaminoheptanedioate => L-Lysine. meso-2,6-Diaminoheptanedioate <=> L-Lysine + CO2 (R00451, EC 4.1.1.20). Catalysed by diaminopimelate decarboxylase: FPR_21430.
